Organism: Fusarium oxysporum f. sp. raphani 54005. Proteins placed by automatic annotation (unreviewed entries).

Member: 3-hydroxyisobutyrate dehydrogenase (EC 1.1.1.31). Genes: FOQG_05691 (X0CEH2)
  3-hydroxy-2-methylpropanoate + NAD(+) = 2-methyl-3-oxopropanoate + NADH + H(+) [RHEA:17681]

Pathway: L-valine degradation (amino-acid degradation) in Fusarium oxysporum f. sp. raphani 54005.
